One subsystem of EMBL GEMs Nocardia tenerifensis NBRC 101015, a genome-scale metabolic model of Nocardia tenerifensis NBRC 101015: 12 reactions and 7 genes.
The model file names no subsystems; reactions are grouped by the subsystem or pathway that their identifiers have in BiGG, VMH, KEGG or MetaCyc, so a group may be only a fragment of its pathway.

1. FASm220
   3 H+ + (S)-Methylmalonyl-CoA + 2 NADPH + Arachidic acid => CO2 + CoA + H2O + 2 NADP+ + Methyl behenic acid  (cytosol)
   Genes: WP_051186969.1

2. FASm240
   3 H+ + (S)-Methylmalonyl-CoA + 2 NADPH + Methyl behenic acid => CO2 + CoA + H2O + 2 NADP+ + Dimethyl lignoceric acid  (cytosol)
   Genes: WP_051186969.1

3. FASm260
   3 H+ + (S)-Methylmalonyl-CoA + 2 NADPH + Dimethyl lignoceric acid => CO2 + CoA + H2O + 2 NADP+ + Tri-methyl hexacosanoate  (cytosol)
   Genes: WP_051186969.1

4. FASm280
   3 H+ + (S)-Methylmalonyl-CoA + 2 NADPH + Tri-methyl hexacosanoate => CO2 + CoA + H2O + 2 NADP+ + Tetra-methyl octacosanoate  (cytosol)
   Genes: WP_051186969.1

5. PDIMAS
   2 H+ + 2 Tetra-methyl octacosanoate + Phthiocerol A => 2 H2O + Phthiocerol dimycocerosate A (Mtb)  (cytosol)
   Genes: WP_040731222.1

6. ARACHTA
   Acyl carrier protein + Arachidyl coenzyme A <=> CoA + Eicosanoyl-ACP (n-C20:0)  (cytosol)

7. PREPTHS
   14 H+ + 2 Malonyl-CoA + 2 (S)-Methylmalonyl-CoA + 10 NADPH + Eicosanoyl-ACP (n-C20:0) => 2 CO2 + 4 CoA + 5 H2O + 10 NADP+ + Phthiocerol precursor bound ACP  (cytosol)
   Genes: WP_040735518.1 and WP_040742625.1 and WP_051186969.1 and WP_051187891.1 and WP_083894762.1

8. PREPHACPH
   H2O + Phthiocerol precursor bound ACP => Acyl carrier protein + H+ + Phthiocerol precursor  (cytosol)
   Genes: WP_040742974.1

9. PREPTTA
   Acyl carrier protein + Phthiocerol precursor bound coenzyme A <=> CoA + Phthiocerol precursor bound ACP  (cytosol)

10. FACOALPREPH
   ATP + CoA + Phthiocerol precursor => AMP + Diphosphate + Phthiocerol precursor bound coenzyme A  (cytosol)
   Genes: WP_040731222.1

11. PHTHDLS
   H+ + Phthiocerol precursor => CO2 + Phthiodolone  (cytosol)

12. PHTHS
   S-Adenosyl-L-methionine + NADPH + Phthiodolone => S-Adenosyl-L-homocysteine + NADP+ + Phthiocerol A  (cytosol)

Subsystem: Membrane Metabolism